Adenosylcobalamin biosynthesis in Mesobacillus campisalis

Class: Cofactor biosynthesis. Proteins placed by automatic annotation (unreviewed entries).

Sub-pathway: adenosylcobalamin from cob(II)yrinate a,c-diamide
Step 2 of 7: corrinoid adenosyltransferase (EC 2.5.1.17). Genes: WQ57_08155 (A0A0M2SXX6)
  2 cob(II)yrinate a,c diamide + reduced [electron-transfer flavoprotein] + 2 ATP = 2 adenosylcob(III)yrinate a,c-diamide + 2 triphosphate + oxidized [electron-transfer flavoprotein] + 3 H(+) [RHEA:11528]
  2 cob(II)alamin + reduced [electron-transfer flavoprotein] + 2 ATP = 2 adenosylcob(III)alamin + 2 triphosphate + oxidized [electron-transfer flavoprotein] + 3 H(+) [RHEA:28671]
Step 5 of 7: adenosylcobinamide-phosphate guanylyltransferase (EC 2.7.7.62); adenosylcobinamide kinase (EC 2.7.1.156). Genes: WQ57_08130 (A0A0M2SWL0)
  adenosylcob(III)inamide phosphate + GTP + H(+) = adenosylcob(III)inamide-GDP + diphosphate [RHEA:22712]
  adenosylcob(III)inamide + ATP = adenosylcob(III)inamide phosphate + ADP + H(+) [RHEA:15769]
  adenosylcob(III)inamide + GTP = adenosylcob(III)inamide phosphate + GDP + H(+) [RHEA:15765]
Step 7 of 7: adenosylcobinamide-GDP ribazoletransferase (EC 2.7.8.26). Genes: cobS (WQ57_08140, A0A0M2SVG5)
  alpha-ribazole 5'-phosphate + adenosylcob(III)inamide-GDP = adenosylcob(III)alamin 5'-phosphate + GMP + H(+) [RHEA:23560]
  alpha-ribazole + adenosylcob(III)inamide-GDP = adenosylcob(III)alamin + GMP + H(+) [RHEA:16049]

Not placed at a step:
Member: threonine-phosphate decarboxylase (EC 4.1.1.81). Genes: WQ57_08125 (A0A0M2SZZ1)
  O-phospho-L-threonine + H(+) = (R)-1-aminopropan-2-yl phosphate + CO2 [RHEA:11492]
Other members. Genes: cobD (WQ57_08120, A0A0M2SXX1), WQ57_08150 (A0A0M2T156)
